Organism: Salvia miltiorrhiza Bunge
Source: RedsageCyc enzyme list, placed on PMN pathways by enzyme name (computationally predicted pathway/genome database)

Reaction steps:
1. L-homoserine + ATP => H+ + O-phospho-L-homoserine + ADP (EC 2.7.1.39)
   enzyme: homoserine kinase, encoded by SMIL_00011406
2. O-phospho-L-homoserine + H2O => phosphate + L-threonine (EC 4.2.3.1)
   enzyme: threonine synthase, encoded by SMIL_00002910, SMIL_00028369

Genes (3): SMIL_00011406, SMIL_00002910, SMIL_00028369

The pathway described above is: L-threonine biosynthesis

Identifier: HOMOSER-THRESYN-PWY
Pathway class: L-threonine Biosynthesis
Part of: superpathway of L-threonine biosynthesis; superpathway of L-isoleucine biosynthesis I; superpathway of L-lysine, L-threonine and L-methionine biosynthesis II
Linked pathways: L-threonine -> L-isoleucine biosynthesis I (from threonine); L-homoserine -> L-homoserine biosynthesis
Evidence in the reference record: experimental

Summary (from the reference record of this pathway):
General Background: The amino-acid L-aspartate is central to the synthesis of several other amino-acids (see superpathway of lysine, threonine and methionine biosynthesis II), amongst those is L-threonine. Although the pathway presented here starts from L-homoserine, the branch point in aspartate metabolism leading to threonine is O-phospho-L-homoserine. The conversion of L-homoserine into L-threonine involves two enzymes: homoserine kinase and threonine synthase. Both of these steps are catalyzed in the chloroplast.
